Prephenate biosynthesis in Bipolaris sorokiniana ND90Pr

Class: Metabolic intermediate biosynthesis. Proteins placed by automatic annotation (unreviewed entries).

Sub-pathway: prephenate from chorismate
Step 1 of 1: chorismate mutase (EC 5.4.99.5). Genes: COCSADRAFT_166970 (M2TLK6)
  chorismate = prephenate [RHEA:13897]
